Organism: Capsella rubella
Source: PlantRegMap
Method: promoter motif matches that lie in conserved elements or pass the FunTFBS conservation filter

Targets with a functional binding site (FunTFBS) (4):
Carubv10014340m.g, Carubv10024550m.g, Carubv10010919m.g, Carubv10019840m.g

Targets with a motif in a conserved element (31):
Carubv10012193m.g, Carubv10013906m.g, Carubv10002301m.g, Carubv10002504m.g, Carubv10022146m.g, Carubv10006891m.g, Carubv10020460m.g, Carubv10019912m.g, Carubv10002670m.g, Carubv10002207m.g, Carubv10001061m.g, Carubv10005882m.g, Carubv10021795m.g, Carubv10003476m.g, Carubv10012759m.g, Carubv10007650m.g, Carubv10021030m.g, Carubv10003148m.g, Carubv10025373m.g, Carubv10021904m.g, Carubv10011244m.g, Carubv10000860m.g, Carubv10006864m.g, Carubv10012760m.g, Carubv10024850m.g,
Carubv10012529m.g, Carubv10007652m.g, Carubv10015312m.g, Carubv10002423m.g, Carubv10021161m.g, Carubv10004333m.g

Regulon: Carubv10011791m.g targets
